Organism: Malassezia vespertilionis. Proteins placed by automatic annotation (unreviewed entries).

Other members. Genes: COX6 (MVES_003008, A0A2N1J950)

Pathway: oxidative phosphorylation (energy metabolism) in Malassezia vespertilionis.
